Regulon: Dusal.0059s00028 targets
Species: Dunaliella salina
Database: PlantRegMap
Method: promoter scan with the factor's binding motif, no further support

Genes with the motif in their promoter (206):
Dusal.0006s00023, Dusal.0006s00024, Dusal.0009s00035, Dusal.0010s00049, Dusal.0011s00023, Dusal.0011s00025, Dusal.0011s00043, Dusal.0012s00009, Dusal.0013s00027, Dusal.0015s00043, Dusal.0018s00028, Dusal.0021s00001, Dusal.0024s00062, Dusal.0026s00024, Dusal.0028s00035, Dusal.0029s00026, Dusal.0029s00041, Dusal.0031s00002, Dusal.0033s00028, Dusal.0034s00030, Dusal.0035s00023, Dusal.0038s00002, Dusal.0038s00003, Dusal.0038s00019, Dusal.0039s00019,
Dusal.0039s00020, Dusal.0040s00025, Dusal.0042s00011, Dusal.0042s00012, Dusal.0044s00007, Dusal.0045s00008, Dusal.0047s00018, Dusal.0048s00002, Dusal.0048s00022, Dusal.0049s00014, Dusal.0051s00028, Dusal.0054s00023, Dusal.0055s00022, Dusal.0061s00004, Dusal.0064s00025, Dusal.0065s00008, Dusal.0065s00017, Dusal.0070s00038, Dusal.0076s00026, Dusal.0083s00005, Dusal.0087s00009, Dusal.0087s00010, Dusal.0089s00022, Dusal.0091s00019, Dusal.0091s00024,
Dusal.0091s00025, Dusal.0093s00021, Dusal.0096s00006, Dusal.0096s00010, Dusal.0102s00005, Dusal.0107s00005, Dusal.0108s00024, Dusal.0117s00003, Dusal.0125s00011, Dusal.0128s00002, Dusal.0129s00014, Dusal.0129s00024, Dusal.0137s00026, Dusal.0156s00004, Dusal.0156s00005, Dusal.0161s00014, Dusal.0167s00021, Dusal.0172s00006, Dusal.0172s00017, Dusal.0173s00014, Dusal.0174s00005, Dusal.0174s00006, Dusal.0175s00001, Dusal.0177s00021, Dusal.0179s00011,
Dusal.0180s00014, Dusal.0181s00007, Dusal.0181s00029, Dusal.0181s00031, Dusal.0191s00004, Dusal.0191s00006, Dusal.0202s00013, Dusal.0202s00014, Dusal.0208s00005, Dusal.0209s00005, Dusal.0209s00012, Dusal.0210s00009, Dusal.0212s00013, Dusal.0215s00010, Dusal.0216s00014, Dusal.0216s00016, Dusal.0225s00019, Dusal.0231s00005, Dusal.0231s00014, Dusal.0232s00001, Dusal.0246s00002, Dusal.0251s00004, Dusal.0253s00005, Dusal.0253s00016, Dusal.0256s00002,
Dusal.0264s00006, Dusal.0264s00007, Dusal.0268s00013, Dusal.0268s00014, Dusal.0270s00008, Dusal.0270s00013, Dusal.0271s00020, Dusal.0273s00002, Dusal.0276s00020, Dusal.0278s00013, Dusal.0289s00015, Dusal.0294s00015, Dusal.0303s00015, Dusal.0303s00018, Dusal.0307s00021, Dusal.0307s00022, Dusal.0309s00011, Dusal.0313s00010, Dusal.0320s00002, Dusal.0332s00001, Dusal.0332s00002, Dusal.0333s00007, Dusal.0337s00016, Dusal.0339s00001, Dusal.0340s00014,
Dusal.0350s00018, Dusal.0351s00015, Dusal.0388s00007, Dusal.0389s00009, Dusal.0392s00006, Dusal.0395s00010, Dusal.0397s00012, Dusal.0404s00001, Dusal.0405s00009, Dusal.0406s00010, Dusal.0410s00013, Dusal.0411s00006, Dusal.0412s00008, Dusal.0418s00007, Dusal.0424s00008, Dusal.0430s00019, Dusal.0433s00009, Dusal.0433s00010, Dusal.0450s00005, Dusal.0450s00006, Dusal.0452s00011, Dusal.0461s00002, Dusal.0463s00006, Dusal.0464s00001, Dusal.0464s00002,
Dusal.0470s00002, Dusal.0480s00008, Dusal.0498s00005, Dusal.0513s00015, Dusal.0521s00009, Dusal.0521s00017, Dusal.0542s00002, Dusal.0572s00004, Dusal.0591s00005, Dusal.0592s00004, Dusal.0605s00002, Dusal.0605s00003, Dusal.0611s00001, Dusal.0615s00010, Dusal.0619s00005, Dusal.0619s00006, Dusal.0629s00006, Dusal.0662s00001, Dusal.0672s00005, Dusal.0680s00007, Dusal.0682s00003, Dusal.0691s00002, Dusal.0696s00003, Dusal.0716s00002, Dusal.0729s00010,
Dusal.0740s00006, Dusal.0748s00004, Dusal.0760s00005, Dusal.0786s00001, Dusal.0786s00002, Dusal.0796s00001, Dusal.0799s00001, Dusal.0814s00001, Dusal.0821s00001, Dusal.0826s00001, Dusal.0855s00001, Dusal.0866s00003, Dusal.0884s00001, Dusal.0902s00003, Dusal.0931s00005, Dusal.0956s00002, Dusal.0956s00003, Dusal.0965s00002, Dusal.0987s00001, Dusal.1001s00001, Dusal.1026s00001, Dusal.1053s00002, Dusal.1111s00001, Dusal.1111s00002, Dusal.1154s00003,
Dusal.1201s00001, Dusal.1224s00002, Dusal.1326s00003, Dusal.1331s00001, Dusal.1335s00002, Dusal.1943s00001
